Urea degradation in Metarhizium brunneum

Class: Nitrogen metabolism. Proteins placed by automatic annotation (unreviewed entries).

Sub-pathway: CO(2) and NH(3) from urea (urease route)
Step 1 of 1: urease (EC 3.5.1.5). Genes: ure1 (G6M90_00g092300, A0A7D5Z2D2)
  urea + 2 H2O + H(+) = hydrogencarbonate + 2 NH4(+) [RHEA:20557]
